Organism: Streptococcus agalactiae. Proteins placed by automatic annotation (unreviewed entries).

Sub-pathway: L-isoleucine from 2-oxobutanoate
Step 4 of 4: branched-chain-amino-acid transaminase (EC 2.6.1.42). Genes: bcat (Q93RK9)
  L-valine + 2-oxoglutarate = 3-methyl-2-oxobutanoate + L-glutamate [RHEA:24813]
  L-leucine + 2-oxoglutarate = 4-methyl-2-oxopentanoate + L-glutamate [RHEA:18321]
  L-isoleucine + 2-oxoglutarate = (S)-3-methyl-2-oxopentanoate + L-glutamate [RHEA:24801]

Pathway: L-isoleucine biosynthesis (amino-acid biosynthesis) in Streptococcus agalactiae.
